Ambras type hypertrichosis universalis congenita
Mus musculus, Rat Genome Database disease ontology annotations

A hypertrichosis characterized by autosomal dominant inheritance of the presence of vellus-type hair on the entire body, especially on the face, ears and shoulders, with the exception of palms, soles, and mucous membranes that has material basis in chromosomal abnormalities in the region 8q22.

Identifier: DOID:0111060
Synonyms: Ambras syndrome; HTC1
Parent terms: is a hypertrichosis
Evidence codes: ISO sequence orthology

Genes annotated directly (1):
- Abcc9 (ATP-binding cassette, sub-family C member 9): ISO from ClinVar PMID:22608503
